# Cationic antimicrobial peptide (CAMP) resistance - Actinobacillus suis ATCC 33415
KEGG pathway ass01503
Organism: Actinobacillus suis ATCC 33415 (Prokaryotes > Bacteria > other Gammaproteobacteria > Actinobacillus)
Derived from the reference map by orthology, which does not show that the pathway is active here.
Class: Human Diseases > Drug resistance: antimicrobial

Interactions and regulation (reference wiring, genes placed by orthology):
ASU1_04765 [sapA] binds ASU1_04760 [sapB].
cpxA activates ASU1_03645 [cpxR].
ASU1_03645 [cpxR] induces expression of ASU1_06095 [amiABC] and ASU1_07955 [dsbA]/ASU1_09455 [dsbA].
ASU1_04750 [sapD] binds ASU1_04760 [sapB].
ASU1_00590 [sapF] binds ASU1_04755 [sapC].
ASU1_03865 [acrA] binds ASU1_03860 [acrB].
lpxA activates KDO2-lipid A.

Genes:
ASU1_04765: peptide ABC transporter substrate-binding protein [K19226]
ASU1_04760: peptide transport system permease protein SapB [K19227]
ASU1_04755: peptide ABC transporter permease [K19228]
ASU1_04750: peptide transport system ATP-binding protein SapD [K19229]
ASU1_00590: peptide transport system ATP-binding protein SapF [K19230]
cpxA (ASU1_03650): two-component sensor protein [K07640; EC 2.7.13.3]
ASU1_03645: transcriptional regulatory protein CpxR [K07662]
ASU1_06095: N-acetylmuramoyl-L-alanine amidase [K01448; EC 3.5.1.28]
ASU1_07955: thiol:disulfide interchange protein dsbA [K03673; EC 1.8.4.15]
ASU1_09455: thiol-disulfide isomerase and thioredoxin [K03673; EC 1.8.4.15]
ASU1_03865: RND efflux membrane fusion protein [K03585]
ASU1_03860: acriflavine resistance protein [K18138]
lpxA (ASU1_02400): UDP-N-acetylglucosamine acyltransferase [K00677; EC 2.3.1.129]
